One subsystem of 93222.14 (emmamglass/ProbioticsAndWomensHealth), a genome-scale metabolic model of Pandoraea sputorum: 8 reactions and 7 genes.
The model file names no subsystems; reactions are grouped by the subsystem or pathway that their identifiers have in BiGG, VMH, KEGG or MetaCyc, so a group may be only a fragment of its pathway.
Gene identifiers with a prefix, such as cup:BKK80_09605, appear to be sequence matches in KEGG and can belong to other species.

1. 1-Hydroxy-2-Naphthoate,Nadh:Oxygen Oxidoreductase (2-Hydroxylating, Decarboxylating), EC 1.14.13.1, 1.14.13.135
   1-Hydroxy-2-naphthoate + NADH + O2 + 2 H+ -> 1,2-Naphthalenediol + H2O + NAD + CO2  (cytosol)
   Genes: cup:BKK80_09605 or pspu:NA29_22380 or sld:T261_2093

2. anthracene,NADH:oxygen oxidoreductase (1,2-hydroxylating), EC 1.14.12.12
   Anthracene + NADH + O2 + H+ -> cis-1,2-Anthracenediol + NAD  (cytosol)
   Genes: pspu:NA29_24095 or pspu:NA29_24080

3. R09159, EC 1.14.12.12
   Benzpyrene + NADH + O2 + H+ -> Benzo[a]pyrene-cis-9,10-dihydrodiol + NAD  (cytosol)
   Genes: pspu:NA29_24095 or pspu:NA29_24080

4. rxn11655, EC 1.14.12.12
   Fluorene + NADH + O2 + H+ -> (+)-(1R,2S)-cis-3,4-Dihydroxy-3,4-dihyd + NAD  (cytosol)
   Genes: pspu:NA29_24095 or pspu:NA29_24080

5. Fluorene,Nadh:Oxygen Oxidoreductase, EC 1.14.-.-, 1.14.12.-, 1.14.12.12
   NADH + O2 + H+ + Fluorene -> 9-Fluorenol + H2O + NAD  (cytosol)
   Genes: pspu:NA29_24095 or pspu:NA29_24080

6. Phthalate,NADH:oxygen oxidoreductase (4,5-hydroxylating), EC 1.14.12.7
   Phthalate + NADH + O2 + H+ -> Phthalate-4,5-cis-dihydrodiol + NAD  (cytosol)
   Genes: pspu:NA29_21445

7. 4-Hydroxyphthalate carboxy-lyase, EC 4.1.1.55
   4-Hydroxyphthalate + H+ -> CO2 + 3-Hydroxybenzoate  (cytosol)
   Genes: phs:C2L64_43205

8. 4,5-Dihydroxyphthalate Carboxy-Lyase (3,4-Dihydroxybenzoate-Forming), EC 4.1.1.55
   4,5-Dihydroxyphthalate + H+ -> CO2 + Protocatechuate  (cytosol)
   Genes: phs:C2L64_43205

Subsystem: Polycyclic aromatic hydrocarbon degradation